Zap70
Organism: Mus musculus (translated from human by orthology)
Evidence: text mining, prediction, high-throughput screens or automatic expansion of pathway diagrams; not curated as such by hand
Identifier: P43404
Protein name: Tyrosine-protein kinase ZAP-70

Text-mined or predicted regulation:
1. Csnk1d (Casein kinase I isoform delta) acts on Zap70 [NetworKIN; PMID 17570479]
2. Cxcl12 (Stromal cell-derived factor 1) acts on Zap70 [Sparser; PMID 23620790]
3. Duox1 (Dual oxidase 1) acts on Zap70 [REACH; PMID 20682913]
4. Insr (Insulin receptor) acts on Zap70 [NetworKIN; PMID 17570479]
5. Trem2 (Triggering receptor expressed on myeloid cells 2) acts on Zap70 [REACH; PMID 34878838]
6. Signalling regulators without a cited paper, each acts on Zap70: Syk [Li2012]
7. Mtf1 (Metal regulatory transcription factor 1) induces transcription of Zap70 [ExTRI; PMID 21138961]
8. Spi1 (Transcription factor PU.1) induces transcription of Zap70 [ExTRI; PMID 22291968]
9. Tbpl1 (TATA box-binding protein-like 1) induces transcription of Zap70 [ExTRI; PMID 22291968]
10. Transcription factors without a cited paper, each regulates transcription of Zap70: Ctcf, Egr1, Ets1, Fos, Hnf4a, Mitf, Tfap2c [PAZAR, DoRothEA confidence D]; Esr1 [HOCOMOCO, PAZAR, DoRothEA confidence C]; Gata3 [ARACNe-GTEx, PAZAR, DoRothEA confidence D]; Maf [ReMap, DoRothEA confidence D]; Myb [HOCOMOCO, ReMap, DoRothEA confidence C]
11. Phosphorylation at Ser289 by Csnk1d [KEA; PMID 17570479]; Bmpr1a [PhosphoNetworks]; Pdpk1 [PhosphoNetworks]
12. Phosphorylation at Tyr290 by Src [Li2012]; Syk [Li2012]; Epha3 [PhosphoNetworks]
13. Phosphorylation at Tyr314 by Src [KEA, Li2012; PMID 17570479]; Syk [Li2012]
14. Phosphorylation at Tyr318 by Duox1 [REACH; PMID 20682913]; Trem2 [REACH; PMID 34878838]; Cd3e [Sparser; PMID 21900181]; Fyn [Sparser; PMID 16839418]
15. Phosphorylation at Tyr491 by Cxcl12 [Sparser; PMID 23620790]; Insr [KEA; PMID 17570479]; Tyro3 [PhosphoNetworks]
16. Phosphorylation at Tyr492 by Src [Sparser; PMID 8808675]; Insr [KEA; PMID 17570479]; Lyn [KEA; PMID 17570479]